One subsystem of EMBL GEMs Bacillus ginsengihumi J57, a genome-scale metabolic model of Bacillus ginsengihumi J57: 5 reactions and 2 genes.
The model file names no subsystems; reactions are grouped by the subsystem or pathway that their identifiers have in BiGG, VMH, KEGG or MetaCyc, so a group may be only a fragment of its pathway.

1. 5 carboxymethyl 2 hydroxymuconate delta isomerase, EC 5.3.3.10
   5-Carboxymethyl-2-hydroxymuconate => 5-Carboxy-2-oxohept-3-enedioate  (cytosol)

2. 5 carboxy 2 oxohept 3 enedioate decarboxylation
   H+ + 5-Carboxy-2-oxohept-3-enedioate => CO2 + 2-Hydroxyhepta-2-4-dienedioate  (cytosol)
   Genes: G4D61_RS02590 [WP_025727524_1] or G4D61_RS07355 [WP_025731301_1]

3. 2hh24dd hydratase
   H2O + 2-Hydroxyhepta-2-4-dienedioate => 4-Hydroxy-2-ketopimelate  (cytosol)

4. 4h2kpi Lyase, EC 4.1.2.52
   4-Hydroxy-2-ketopimelate => Pyruvate + Succinic semialdehyde  (cytosol)

5. 3 4 dihydroxyphenylacetate 2 3 dioxygenase, EC 1.13.11.15
   O2 + 3-4-Dihydroxyphenylacetate => H+ + 2-Hydroxy-5-carboxymethylmuconate-Semialdehyde  (cytosol)

Subsystem: 4 hydroxyphenylacetate catabolism